MapMan bin: Photosynthesis > calvin cycle > glyceraldehyde 3-phosphate dehydrogenase (GAPDH) activity > glyceraldehyde 3-phosphate dehydrogenase (GAPDH)
Species: Zea mays
Database: MapMan bin assignment (MapMan store resource 537)
Identifier: 1.2.3.1
Parent bin: Photosynthesis > calvin cycle > glyceraldehyde 3-phosphate dehydrogenase (GAPDH) activity

Genes assigned to this bin (5):
LOC542368, LOC103642790, LOC109943118, LOC542290, LOC103641723
